Organism: Geobacter anodireducens. Proteins placed by automatic annotation (unreviewed entries).

Member: glycine hydroxymethyltransferase (EC 2.1.2.1). Genes: glyA (SE37_07110, A0A0C1QP89)
  (6R)-5,10-methylene-5,6,7,8-tetrahydrofolate + glycine + H2O = (6S)-5,6,7,8-tetrahydrofolate + L-serine [RHEA:15481]
Member: methylenetetrahydrofolate reductase (NADH) (EC 1.5.1.54); methylenetetrahydrofolate reductase [NAD(P)H] (EC 1.5.1.20). Genes: SE37_10500 (A0A0C1QQR5)
  (6S)-5-methyl-5,6,7,8-tetrahydrofolate + NAD(+) = (6R)-5,10-methylene-5,6,7,8-tetrahydrofolate + NADH + H(+) [RHEA:19821]
Member: methylenetetrahydrofolate dehydrogenase (NADP(+)) (EC 1.5.1.5); methenyltetrahydrofolate cyclohydrolase (EC 3.5.4.9). Genes: folD (SE37_10490, A0A0C1U5M6)
  (6R)-5,10-methylene-5,6,7,8-tetrahydrofolate + NADP(+) = (6R)-5,10-methenyltetrahydrofolate + NADPH [RHEA:22812]
  (6R)-5,10-methenyltetrahydrofolate + H2O = (6R)-10-formyltetrahydrofolate + H(+) [RHEA:23700]
Member: methenyltetrahydrofolate cyclohydrolase (EC 3.5.4.9); methylenetetrahydrofolate dehydrogenase (NADP(+)) (EC 1.5.1.5). Genes: folD (SE37_15275, A0A0C1R074)
  (6R)-5,10-methenyltetrahydrofolate + H2O = (6R)-10-formyltetrahydrofolate + H(+) [RHEA:23700]
  (6R)-5,10-methylene-5,6,7,8-tetrahydrofolate + NADP(+) = (6R)-5,10-methenyltetrahydrofolate + NADPH [RHEA:22812]
Other members. Genes: SE37_12080 (A0A0C1QR81)

Pathway: tetrahydrofolate interconversion (one-carbon metabolism) in Geobacter anodireducens.
